Metabolism of xenobiotics by cytochrome P450 - Bubalus bubalis (water buffalo)
KEGG pathway bbub00980
Organism: Bubalus bubalis (water buffalo) (Eukaryotes > Animals > Mammals > Artiodactyla)
Projected from a reference pathway through KEGG orthologs, so not all of it need apply to this organism.
Class: Metabolism > Xenobiotics biodegradation and metabolism

[Reactions]
- Naphthalene => (1S,2R)-Naphthalene 1,2-oxide + (1R,2S)-Naphthalene 1,2-oxide. Naphthalene + NADPH + Oxygen + H+ <=> (1R,2S)-Naphthalene 1,2-oxide + NADP+ + H2O (R07000, EC 1.14.14.1, 1.14.14.-). Catalysed by cytochrome P450 family 1 subfamily A1: 102399021; cytochrome P450 family 1 subfamily A2: 102399561; cytochrome P450 family 2 subfamily E1: 102416619; cytochrome P450 family 2 subfamily F: 102410361; cytochrome P450 family 2 subfamily S1: 102416080.
- (1R,2S)-Naphthalene 1,2-oxide => (1R)-Hydroxy-(2R)-glutathionyl-1,2-dihydronaphthalene. (1R,2S)-Naphthalene 1,2-oxide + Glutathione <=> (1R)-Hydroxy-(2R)-glutathionyl-1,2-dihydronaphthalene (R07002, EC 2.5.1.18). Catalysed by glutathione S-transferase: GSTM3 (102395774), 102396303, 102397004, 102398085, MGST3 (102402147), MGST2 (102393812), MGST1 (102400334), 102413809, 102412117, 102412874, GSTO2 (102413434), 102399010, 102399334, 102399985, 102402218, 102402536, 102403194, 102397766, 123464952, 102399664; prostaglandin-H2 D-isomerase / glutathione transferase: HPGDS (102404824); glutathione S-transferase kappa 1: GSTK1 (102409242); glutathione S-transferase P: 102395607, GSTP1 (102391835).
- (1R,2S)-Naphthalene 1,2-oxide => 1,2-Dihydronaphthalene-1,2-diol. (1R,2S)-Naphthalene 1,2-oxide + H2O <=> 1,2-Dihydronaphthalene-1,2-diol (R07013, EC 3.3.2.9). Catalysed by microsomal epoxide hydrolase: EPHX1 (102409402).
- 1,2-Dihydronaphthalene-1,2-diol => Naphthalene-1,2-diol. 1,2-Dihydronaphthalene-1,2-diol + NADP+ <=> Naphthalene-1,2-diol + NADPH + H+ (R07015, EC 1.3.1.20). Catalysed by dihydrodiol dehydrogenase / D-xylose 1-dehydrogenase (NADP): DHDH (102399742).
- (1S,2R)-Naphthalene 1,2-oxide => (1R)-Glutathionyl-(2R)-hydroxy-1,2-dihydronaphthalene. (1S,2R)-Naphthalene 1,2-oxide + Glutathione <=> (1R)-Glutathionyl-(2R)-hydroxy-1,2-dihydronaphthalene (R07003, EC 2.5.1.18). Catalysed by glutathione S-transferase: GSTM3, 102396303, 102397004, 102398085, MGST3, MGST2, MGST1, 102413809, 102412117, 102412874, GSTO2, 102399010, 102399334, 102399985, 102402218, 102402536, 102403194, 102397766, 123464952, 102399664; prostaglandin-H2 D-isomerase / glutathione transferase: HPGDS; glutathione S-transferase kappa 1: GSTK1; glutathione S-transferase P: 102395607, GSTP1.
- (1S,2R)-Naphthalene 1,2-oxide => (1S)-Hydroxy-(2S)-glutathionyl-1,2-dihydronaphthalene. (1S,2R)-Naphthalene 1,2-oxide + Glutathione <=> (1S)-Hydroxy-(2S)-glutathionyl-1,2-dihydronaphthalene (R07004, EC 2.5.1.18). Catalysed by glutathione S-transferase: GSTM3, 102396303, 102397004, 102398085, MGST3, MGST2, MGST1, 102413809, 102412117, 102412874, GSTO2, 102399010, 102399334, 102399985, 102402218, 102402536, 102403194, 102397766, 123464952, 102399664; prostaglandin-H2 D-isomerase / glutathione transferase: HPGDS; glutathione S-transferase kappa 1: GSTK1; glutathione S-transferase P: 102395607, GSTP1.
- (1S,2R)-Naphthalene 1,2-oxide => 1,2-Dihydronaphthalene-1,2-diol. (1S,2R)-Naphthalene 1,2-oxide + H2O <=> 1,2-Dihydronaphthalene-1,2-diol (R07014, EC 3.3.2.9). Catalysed by microsomal epoxide hydrolase: EPHX1.
- Naphthalene => (1S,2R)-Naphthalene 1,2-oxide + (1R,2S)-Naphthalene 1,2-oxide. Naphthalene + NADPH + Oxygen + H+ <=> (1S,2R)-Naphthalene 1,2-oxide + NADP+ + H2O (R07001, EC 1.14.14.1, 1.14.14.-). Catalysed by cytochrome P450 family 1 subfamily A1: 102399021; cytochrome P450 family 1 subfamily A2: 102399561; cytochrome P450 family 2 subfamily E1: 102416619; cytochrome P450 family 2 subfamily F: 102410361; cytochrome P450 family 2 subfamily S1: 102416080.
- 1-Nitronaphthalene => 1-Nitronaphthalene-5,6-oxide + 1-Nitronaphthalene-7,8-oxide. 1-Nitronaphthalene + NADPH + Oxygen + H+ <=> 1-Nitronaphthalene-7,8-oxide + NADP+ + H2O (R07021, EC 1.14.14.1, 1.14.14.-). Catalysed by cytochrome P450 family 1 subfamily A1: 102399021; cytochrome P450 family 1 subfamily A2: 102399561; cytochrome P450 family 2 subfamily E1: 102416619.
- 1-Nitronaphthalene-7,8-oxide => 1-Nitro-7-hydroxy-8-glutathionyl-7,8-dihydronaphthalene. 1-Nitronaphthalene-7,8-oxide + Glutathione <=> 1-Nitro-7-hydroxy-8-glutathionyl-7,8-dihydronaphthalene (R07023, EC 2.5.1.18). Catalysed by glutathione S-transferase: GSTM3, 102396303, 102397004, 102398085, MGST3, MGST2, MGST1, 102413809, 102412117, 102412874, GSTO2, 102399010, 102399334, 102399985, 102402218, 102402536, 102403194, 102397766, 123464952, 102399664; prostaglandin-H2 D-isomerase / glutathione transferase: HPGDS; glutathione S-transferase kappa 1: GSTK1; glutathione S-transferase P: 102395607, GSTP1.
- 1-Nitronaphthalene-7,8-oxide => 1-Nitro-7-glutathionyl-8-hydroxy-7,8-dihydronaphthalene. 1-Nitronaphthalene-7,8-oxide + Glutathione <=> 1-Nitro-7-glutathionyl-8-hydroxy-7,8-dihydronaphthalene (R07024, EC 2.5.1.18). Catalysed by glutathione S-transferase: GSTM3, 102396303, 102397004, 102398085, MGST3, MGST2, MGST1, 102413809, 102412117, 102412874, GSTO2, 102399010, 102399334, 102399985, 102402218, 102402536, 102403194, 102397766, 123464952, 102399664; prostaglandin-H2 D-isomerase / glutathione transferase: HPGDS; glutathione S-transferase kappa 1: GSTK1; glutathione S-transferase P: 102395607, GSTP1.
- 1-Nitronaphthalene-5,6-oxide => 1-Nitro-5-hydroxy-6-glutathionyl-5,6-dihydronaphthalene. 1-Nitronaphthalene-5,6-oxide + Glutathione <=> 1-Nitro-5-hydroxy-6-glutathionyl-5,6-dihydronaphthalene (R07025, EC 2.5.1.18). Catalysed by glutathione S-transferase: GSTM3, 102396303, 102397004, 102398085, MGST3, MGST2, MGST1, 102413809, 102412117, 102412874, GSTO2, 102399010, 102399334, 102399985, 102402218, 102402536, 102403194, 102397766, 123464952, 102399664; prostaglandin-H2 D-isomerase / glutathione transferase: HPGDS; glutathione S-transferase kappa 1: GSTK1; glutathione S-transferase P: 102395607, GSTP1.
- 1-Nitronaphthalene-5,6-oxide => 1-Nitro-5-glutathionyl-6-hydroxy-5,6-dihydronaphthalene. 1-Nitronaphthalene-5,6-oxide + Glutathione <=> 1-Nitro-5-glutathionyl-6-hydroxy-5,6-dihydronaphthalene (R07026, EC 2.5.1.18). Catalysed by glutathione S-transferase: GSTM3, 102396303, 102397004, 102398085, MGST3, MGST2, MGST1, 102413809, 102412117, 102412874, GSTO2, 102399010, 102399334, 102399985, 102402218, 102402536, 102403194, 102397766, 123464952, 102399664; prostaglandin-H2 D-isomerase / glutathione transferase: HPGDS; glutathione S-transferase kappa 1: GSTK1; glutathione S-transferase P: 102395607, GSTP1.
- 1-Nitronaphthalene-5,6-oxide => 1-Nitro-5,6-dihydroxy-dihydronaphthalene. 1-Nitronaphthalene-5,6-oxide + H2O <=> 1-Nitro-5,6-dihydroxy-dihydronaphthalene (R07027, EC 3.3.2.9). Catalysed by microsomal epoxide hydrolase: EPHX1.
- 1-Nitronaphthalene => 1-Nitronaphthalene-5,6-oxide + 1-Nitronaphthalene-7,8-oxide. 1-Nitronaphthalene + NADPH + Oxygen + H+ <=> 1-Nitronaphthalene-5,6-oxide + NADP+ + H2O (R07022, EC 1.14.14.1, 1.14.14.-). Catalysed by cytochrome P450 family 1 subfamily A1: 102399021; cytochrome P450 family 1 subfamily A2: 102399561; cytochrome P450 family 2 subfamily E1: 102416619.
- Bromobenzene => Bromobenzene-3,4-oxide. Bromobenzene + NADPH + Oxygen + H+ <=> Bromobenzene-3,4-oxide + NADP+ + H2O (R07066, EC 1.14.14.-). Catalysed by cytochrome P450 family 2 subfamily E1: 102416619.
- Bromobenzene-3,4-oxide => 3,4-Dihydro-3-hydroxy-4-S-glutathionyl bromobenzene. Bromobenzene-3,4-oxide + Glutathione <=> 3,4-Dihydro-3-hydroxy-4-S-glutathionyl bromobenzene (R07069, EC 2.5.1.18). Catalysed by glutathione S-transferase: GSTM3, 102396303, 102397004, 102398085, MGST3, MGST2, MGST1, 102413809, 102412117, 102412874, GSTO2, 102399010, 102399334, 102399985, 102402218, 102402536, 102403194, 102397766, 123464952, 102399664; prostaglandin-H2 D-isomerase / glutathione transferase: HPGDS; glutathione S-transferase kappa 1: GSTK1; glutathione S-transferase P: 102395607, GSTP1.
- Bromobenzene-3,4-oxide => Bromobenzene-3,4-dihydrodiol. Bromobenzene-3,4-oxide + H2O <=> Bromobenzene-3,4-dihydrodiol (R07071, EC 3.3.2.9). Catalysed by microsomal epoxide hydrolase: EPHX1.
- 4-Bromophenol => 4-Bromophenol-2,3-epoxide. 4-Bromophenol + NADPH + Oxygen + H+ <=> 4-Bromophenol-2,3-epoxide + NADP+ + H2O (R07075, EC 1.14.14.-). Catalysed by cytochrome P450 family 2 subfamily E1: 102416619.
- Bromobenzene => Bromobenzene-2,3-oxide. Bromobenzene + NADPH + Oxygen + H+ <=> Bromobenzene-2,3-oxide + NADP+ + H2O (R07068, EC 1.14.14.-). Catalysed by cytochrome P450 family 2 subfamily E1: 102416619.
- Bromobenzene-2,3-oxide => 2,3-Dihydro-2-S-glutathionyl-3-hydroxy bromobenzene. Bromobenzene-2,3-oxide + Glutathione <=> 2,3-Dihydro-2-S-glutathionyl-3-hydroxy bromobenzene (R07070, EC 2.5.1.18). Catalysed by glutathione S-transferase: GSTM3, 102396303, 102397004, 102398085, MGST3, MGST2, MGST1, 102413809, 102412117, 102412874, GSTO2, 102399010, 102399334, 102399985, 102402218, 102402536, 102403194, 102397766, 123464952, 102399664; prostaglandin-H2 D-isomerase / glutathione transferase: HPGDS; glutathione S-transferase kappa 1: GSTK1; glutathione S-transferase P: 102395607, GSTP1.
- Bromobenzene-2,3-oxide => Bromobenzene-2,3-dihydrodiol. Bromobenzene-2,3-oxide + H2O <=> Bromobenzene-2,3-dihydrodiol (R07072, EC 3.3.2.9). Catalysed by microsomal epoxide hydrolase: EPHX1.
- Benzo[a]pyrene => Benzo[a]pyrene-4,5-oxide + Benzo[a]pyrene-9,10-oxide + Benzo[a]pyrene-7,8-oxide. Benzo[a]pyrene + NADPH + Oxygen + H+ <=> Benzo[a]pyrene-9,10-oxide + NADP+ + H2O (R07079, EC 1.14.14.1). Catalysed by cytochrome P450 family 1 subfamily A1: 102399021; cytochrome P450 family 1 subfamily B1: 102406111.
- Benzo[a]pyrene-7,8-oxide => Benzo[a]pyrene-7,8-dihydrodiol. Benzo[a]pyrene-7,8-oxide + H2O <=> Benzo[a]pyrene-7,8-dihydrodiol (R07082, EC 3.3.2.9). Catalysed by microsomal epoxide hydrolase: EPHX1.
- Benzo[a]pyrene-7,8-dihydrodiol => 7,8-Dihydro-7-hydroxy-8-S-glutathionyl-benzo[a]pyrene. Benzo[a]pyrene-7,8-dihydrodiol + Glutathione <=> 7,8-Dihydro-7-hydroxy-8-S-glutathionyl-benzo[a]pyrene + H2O (R07084, EC 2.5.1.18). Catalysed by glutathione S-transferase: GSTM3, 102396303, 102397004, 102398085, MGST3, MGST2, MGST1, 102413809, 102412117, 102412874, GSTO2, 102399010, 102399334, 102399985, 102402218, 102402536, 102403194, 102397766, 123464952, 102399664; prostaglandin-H2 D-isomerase / glutathione transferase: HPGDS; glutathione S-transferase kappa 1: GSTK1; glutathione S-transferase P: 102395607, GSTP1.
- Benzo[a]pyrene-7,8-dihydrodiol => Benzo[a]pyrene-7,8-dihydrodiol-9,10-oxide. Benzo[a]pyrene-7,8-dihydrodiol + NADPH + Oxygen + H+ <=> Benzo[a]pyrene-7,8-dihydrodiol-9,10-oxide + NADP+ + H2O (R07085, EC 1.14.14.1). Catalysed by cytochrome P450 family 1 subfamily A1: 102399021; cytochrome P450 family 1 subfamily B1: 102406111.
- 9-Hydroxybenzo[a]pyrene => 9-Hydroxybenzo[a]pyrene-4,5-oxide. 9-Hydroxybenzo[a]pyrene + NADPH + Oxygen + H+ <=> 9-Hydroxybenzo[a]pyrene-4,5-oxide + NADP+ + H2O (R07087, EC 1.14.14.1). Catalysed by cytochrome P450 family 1 subfamily A1: 102399021; cytochrome P450 family 1 subfamily B1: 102406111.
- Benzo[a]pyrene-4,5-oxide => 4,5-Dihydro-4-hydroxy-5-S-glutathionyl-benzo[a]pyrene. Benzo[a]pyrene-4,5-oxide + Glutathione <=> 4,5-Dihydro-4-hydroxy-5-S-glutathionyl-benzo[a]pyrene (R07083, EC 2.5.1.18). Catalysed by glutathione S-transferase: GSTM3, 102396303, 102397004, 102398085, MGST3, MGST2, MGST1, 102413809, 102412117, 102412874, GSTO2, 102399010, 102399334, 102399985, 102402218, 102402536, 102403194, 102397766, 123464952, 102399664; prostaglandin-H2 D-isomerase / glutathione transferase: HPGDS; glutathione S-transferase kappa 1: GSTK1; glutathione S-transferase P: 102395607, GSTP1.
- Benzo[a]pyrene => Benzo[a]pyrene-4,5-oxide + Benzo[a]pyrene-9,10-oxide + Benzo[a]pyrene-7,8-oxide. Benzo[a]pyrene + NADPH + Oxygen + H+ <=> Benzo[a]pyrene-7,8-oxide + NADP+ + H2O (R07080, EC 1.14.14.1). Catalysed by cytochrome P450 family 1 subfamily A1: 102399021; cytochrome P450 family 1 subfamily B1: 102406111.
- Benzo[a]pyrene => Benzo[a]pyrene-4,5-oxide + Benzo[a]pyrene-9,10-oxide + Benzo[a]pyrene-7,8-oxide. Benzo[a]pyrene + NADPH + Oxygen + H+ <=> Benzo[a]pyrene-4,5-oxide + NADP+ + H2O (R07081, EC 1.14.14.1). Catalysed by cytochrome P450 family 1 subfamily A1: 102399021; cytochrome P450 family 1 subfamily B1: 102406111.
- 1,1-Dichloroethylene => 2,2-Dichloroacetaldehyde. 1,1-Dichloroethylene + NADPH + Oxygen + H+ <=> 2,2-Dichloroacetaldehyde + NADP+ + H2O (R07088, EC 1.14.14.-). Catalysed by cytochrome P450 family 2 subfamily E1: 102416619.
- 2,2-Dichloroacetaldehyde => S-(2,2-Dichloro-1-hydroxy)ethyl glutathione. 2,2-Dichloroacetaldehyde + Glutathione <=> S-(2,2-Dichloro-1-hydroxy)ethyl glutathione (R07091, EC 2.5.1.18). Catalysed by glutathione S-transferase: GSTM3, 102396303, 102397004, 102398085, MGST3, MGST2, MGST1, 102413809, 102412117, 102412874, GSTO2, 102399010, 102399334, 102399985, 102402218, 102402536, 102403194, 102397766, 123464952, 102399664; prostaglandin-H2 D-isomerase / glutathione transferase: HPGDS; glutathione S-transferase kappa 1: GSTK1; glutathione S-transferase P: 102395607, GSTP1.
- 1,1-Dichloroethylene => 1,1-Dichloroethylene epoxide. 1,1-Dichloroethylene + NADPH + Oxygen + H+ <=> 1,1-Dichloroethylene epoxide + NADP+ + H2O (R07089, EC 1.14.14.-). Catalysed by cytochrome P450 family 2 subfamily E1: 102416619.
- 1,1-Dichloroethylene epoxide => 2-(S-Glutathionyl)acetyl chloride. 1,1-Dichloroethylene epoxide + Glutathione <=> 2-(S-Glutathionyl)acetyl chloride + Hydrochloric acid (R07092, EC 2.5.1.18). Catalysed by glutathione S-transferase: GSTM3, 102396303, 102397004, 102398085, MGST3, MGST2, MGST1, 102413809, 102412117, 102412874, GSTO2, 102399010, 102399334, 102399985, 102402218, 102402536, 102403194, 102397766, 123464952, 102399664; prostaglandin-H2 D-isomerase / glutathione transferase: HPGDS; glutathione S-transferase kappa 1: GSTK1; glutathione S-transferase P: 102395607, GSTP1.
- 2-(S-Glutathionyl)acetyl chloride => 2-(S-Glutathionyl)acetyl glutathione. 2-(S-Glutathionyl)acetyl chloride + Glutathione <=> 2-(S-Glutathionyl)acetyl glutathione + Hydrochloric acid (R07094, EC 2.5.1.18). Catalysed by glutathione S-transferase: GSTM3, 102396303, 102397004, 102398085, MGST3, MGST2, MGST1, 102413809, 102412117, 102412874, GSTO2, 102399010, 102399334, 102399985, 102402218, 102402536, 102403194, 102397766, 123464952, 102399664; prostaglandin-H2 D-isomerase / glutathione transferase: HPGDS; glutathione S-transferase kappa 1: GSTK1; glutathione S-transferase P: 102395607, GSTP1.
- 1,1-Dichloroethylene => Chloroacetyl chloride. 1,1-Dichloroethylene + NADPH + Oxygen + H+ <=> Chloroacetyl chloride + NADP+ + H2O (R07090, EC 1.14.14.-). Catalysed by cytochrome P450 family 2 subfamily E1: 102416619.
- Chloroacetyl chloride => S-(2-Chloroacetyl)glutathione. Chloroacetyl chloride + Glutathione <=> S-(2-Chloroacetyl)glutathione + Hydrochloric acid (R07093, EC 2.5.1.18). Catalysed by glutathione S-transferase: GSTM3, 102396303, 102397004, 102398085, MGST3, MGST2, MGST1, 102413809, 102412117, 102412874, GSTO2, 102399010, 102399334, 102399985, 102402218, 102402536, 102403194, 102397766, 123464952, 102399664; prostaglandin-H2 D-isomerase / glutathione transferase: HPGDS; glutathione S-transferase kappa 1: GSTK1; glutathione S-transferase P: 102395607, GSTP1.
- Trichloroethene => TCE epoxide. Trichloroethene + NADPH + Oxygen + H+ <=> TCE epoxide + NADP+ + H2O (R07098, EC 1.14.14.1, 1.14.14.-). Catalysed by cytochrome P450 family 1 subfamily A1: 102399021; cytochrome P450 family 1 subfamily A2: 102399561; cytochrome P450 family 2 subfamily E1: 102416619.
- Trichloroethene <=> Chloral. Trichloroethene + NADPH + Oxygen + H+ <=> Chloral + NADP+ + H2O (R07099, EC 1.14.14.1, 1.14.14.-). Catalysed by cytochrome P450 family 1 subfamily A1: 102399021; cytochrome P450 family 1 subfamily A2: 102399561; cytochrome P450 family 2 subfamily E1: 102416619.
- Chloral hydrate => Trichloroacetate. Chloral hydrate + NAD+ <=> Trichloroacetate + NADH + H+ (R07104, EC 1.2.1.5). Catalysed by aldehyde dehydrogenase (NAD(P)+): 102395921, ALDH3B1 (102396234), ALDH3A1 (102398004).
- Chloral hydrate => Trichloroethanol. Chloral hydrate + NADH + H+ <=> Trichloroethanol + NAD+ + H2O (R07105, EC 1.1.1.1). Catalysed by S-(hydroxymethyl)glutathione dehydrogenase / alcohol dehydrogenase: 102407124; alcohol dehydrogenase 1/7: ADH1C (102408659), 102408967; alcohol dehydrogenase 6: ADH6 (102407762); alcohol dehydrogenase 4: ADH4 (102407428).
- Trichloroethanol <=> Trichloroethanol glucuronide. Trichloroethanol + UDP-glucuronate <=> Trichloroethanol glucuronide + UDP (R07106, EC 2.4.1.17). Catalysed by glucuronosyltransferase: 102407350, 102398438, 102399410, 102398239, 112577697, 102404752, 102392295, 102410098, 102398161, 102398807, 123334365.
- Trichloroethanol => Trichloroacetate. Trichloroethanol + 2 NADPH + 2 Oxygen + 2 H+ <=> Trichloroacetate + 2 NADP+ + 3 H2O (R07107, EC 1.14.14.-). Catalysed by cytochrome P450 family 2 subfamily E1: 102416619.
- Trichloroethene => S-(1,2-Dichlorovinyl)glutathione. Trichloroethene + Glutathione <=> S-(1,2-Dichlorovinyl)glutathione + Hydrochloric acid (R07100, EC 2.5.1.18). Catalysed by glutathione S-transferase: GSTM3, 102396303, 102397004, 102398085, MGST3, MGST2, MGST1, 102413809, 102412117, 102412874, GSTO2, 102399010, 102399334, 102399985, 102402218, 102402536, 102403194, 102397766, 123464952, 102399664; prostaglandin-H2 D-isomerase / glutathione transferase: HPGDS; glutathione S-transferase kappa 1: GSTK1; glutathione S-transferase P: 102395607, GSTP1.
- 1,2-Dibromoethane => 2-Bromoacetaldehyde. 1,2-Dibromoethane + NADPH + Oxygen + H+ <=> 2-Bromoacetaldehyde + NADP+ + H2O + Hydrobromic acid (R07112, EC 1.14.14.-). Catalysed by cytochrome P450 family 2 subfamily E1: 102416619.
- 2-Bromoacetaldehyde => S-(Formylmethyl)glutathione. 2-Bromoacetaldehyde + Glutathione <=> S-(Formylmethyl)glutathione + Hydrobromic acid (R07116, EC 2.5.1.18). Catalysed by glutathione S-transferase: GSTM3, 102396303, 102397004, 102398085, MGST3, MGST2, MGST1, 102413809, 102412117, 102412874, GSTO2, 102399010, 102399334, 102399985, 102402218, 102402536, 102403194, 102397766, 123464952, 102399664; prostaglandin-H2 D-isomerase / glutathione transferase: HPGDS; glutathione S-transferase kappa 1: GSTK1; glutathione S-transferase P: 102395607, GSTP1.
- 1,2-Dibromoethane => Glutathione episulfonium ion. 1,2-Dibromoethane + Glutathione + H+ <=> Glutathione episulfonium ion + 2 Hydrobromic acid (R07113, EC 2.5.1.18). Catalysed by glutathione S-transferase: GSTM3, 102396303, 102397004, 102398085, MGST3, MGST2, MGST1, 102413809, 102412117, 102412874, GSTO2, 102399010, 102399334, 102399985, 102402218, 102402536, 102403194, 102397766, 123464952, 102399664; prostaglandin-H2 D-isomerase / glutathione transferase: HPGDS; glutathione S-transferase kappa 1: GSTK1; glutathione S-transferase P: 102395607, GSTP1.
- Aflatoxin B1 => Aflatoxin M1. Aflatoxin B1 + Oxygen + NADPH + H+ <=> Aflatoxin M1 + H2O + NADP+ (R09405, EC 1.14.14.1). Catalysed by cytochrome P450 family 1 subfamily A2: 102399561.
- Aflatoxin B1 => Aflatoxin B1-endo-8,9-epoxide. Aflatoxin B1 + Oxygen + NADPH + H+ <=> Aflatoxin B1-endo-8,9-epoxide + H2O + NADP+ (R09407, EC 1.14.14.1). Catalysed by cytochrome P450 family 1 subfamily A2: 102399561.
- Aflatoxin B1 => Aflatoxin B1-exo-8,9-epoxide. Aflatoxin B1 + Oxygen + NADPH + H+ <=> Aflatoxin B1-exo-8,9-epoxide + H2O + NADP+ (R09408, EC 1.14.14.1). Catalysed by cytochrome P450 family 1 subfamily A2: 102399561.
- Aflatoxin B1-exo-8,9-epoxide => Aflatoxin B1exo-8,9-epoxide-GSH. Aflatoxin B1-exo-8,9-epoxide + Glutathione <=> Aflatoxin B1exo-8,9-epoxide-GSH (R09409, EC 2.5.1.18). Catalysed by glutathione S-transferase: GSTM3, 102396303, 102397004, 102398085, MGST3, MGST2, MGST1, 102413809, 102412117, 102412874, GSTO2, 102399010, 102399334, 102399985, 102402218, 102402536, 102403194, 102397766, 123464952, 102399664; prostaglandin-H2 D-isomerase / glutathione transferase: HPGDS; glutathione S-transferase kappa 1: GSTK1; glutathione S-transferase P: 102395607, GSTP1.
- Aflatoxin B1-exo-8,9-epoxide => Aflatoxin B1 diol. Aflatoxin B1-exo-8,9-epoxide + H2O <=> Aflatoxin B1 diol (R09410, EC 3.3.2.9). Catalysed by microsomal epoxide hydrolase: EPHX1.
- Aflatoxin B1 dialdehyde <=> 1,2,3,4-Tetrahydro-alpha,7-dihydroxy-beta-(hydroxymethyl)-9-methoxy-3,4-dioxocyclopenta[c][1]benzopyran-6-propanal (R09412). Catalysed by aflatoxin B1 aldehyde reductase: AKR7A2 (102407805), 102410885.
- 1,2,3,4-Tetrahydro-alpha,7-dihydroxy-beta-(hydroxymethyl)-9-methoxy-3,4-dioxocyclopenta[c][1]benzopyran-6-propanal <=> 6-[2,3-Dihydroxy-1-(hydroxymethyl)propyl]-1,2-dihydro-7-hydroxy-9-methoxy-cyclopenta[c][1]benzopyran-3,4-dione (R09414). Catalysed by aflatoxin B1 aldehyde reductase: AKR7A2, 102410885.
- Aflatoxin B1 dialdehyde <=> alpha-(1,2-Dihydroxyethyl)-1,2,3,4-tetrahydro-7-hydroxy-9-methoxy-3,4-dioxocyclopenta[c][1]benzopyran-6-acetaldehyde (R09413). Catalysed by aflatoxin B1 aldehyde reductase: AKR7A2, 102410885.
- alpha-(1,2-Dihydroxyethyl)-1,2,3,4-tetrahydro-7-hydroxy-9-methoxy-3,4-dioxocyclopenta[c][1]benzopyran-6-acetaldehyde <=> 6-[2,3-Dihydroxy-1-(hydroxymethyl)propyl]-1,2-dihydro-7-hydroxy-9-methoxy-cyclopenta[c][1]benzopyran-3,4-dione (R09415). Catalysed by aflatoxin B1 aldehyde reductase: AKR7A2, 102410885.
- 7,12-Dimethylbenz[a]anthracene => 1a,11b-Dihydro-4,9-dimethylbenz[a]anthra[3,4-b]oxirene. 7,12-Dimethylbenz[a]anthracene + Oxygen + NADPH + H+ <=> 1a,11b-Dihydro-4,9-dimethylbenz[a]anthra[3,4-b]oxirene + H2O + NADP+ (R09416, EC 1.14.14.1). Catalysed by cytochrome P450 family 1 subfamily B1: 102406111.
- 1a,11b-Dihydro-4,9-dimethylbenz[a]anthra[3,4-b]oxirene => trans-3,4-Dihydro-3,4-dihydroxy-7,12-dimethylbenz[a]anthracene. 1a,11b-Dihydro-4,9-dimethylbenz[a]anthra[3,4-b]oxirene + H2O <=> trans-3,4-Dihydro-3,4-dihydroxy-7,12-dimethylbenz[a]anthracene (R09417, EC 3.3.2.9). Catalysed by microsomal epoxide hydrolase: EPHX1.
- trans-3,4-Dihydro-3,4-dihydroxy-7,12-dimethylbenz[a]anthracene => (1aalpha,2beta,3alpha,11calpha)-1a,2,3,11c-Tetrahydro-6,11-dimethylbenzo[6,7]phenanthro[3,4-b]oxirene-2,3-diol. trans-3,4-Dihydro-3,4-dihydroxy-7,12-dimethylbenz[a]anthracene + Oxygen + NADPH + H+ <=> (1aalpha,2beta,3alpha,11calpha)-1a,2,3,11c-Tetrahydro-6,11-dimethylbenzo[6,7]phenanthro[3,4-b]oxirene-2,3-diol + H2O + NADP+ (R09418, EC 1.14.14.1). Catalysed by cytochrome P450 family 1 subfamily A1: 102399021; cytochrome P450 family 1 subfamily B1: 102406111.
- 4-(N-Nitrosomethylamino)-1-(3-pyridyl)-1-butanone => 4-(Methylnitrosamino)-1-(3-pyridyl)-1-butanol. 4-(N-Nitrosomethylamino)-1-(3-pyridyl)-1-butanone + NADPH + H+ <=> 4-(Methylnitrosamino)-1-(3-pyridyl)-1-butanol + NADP+ (R09420, EC 1.1.1.146, 1.1.1.184). Catalysed by carbonyl reductase 1: 102415914, 123464543, 123466179, 102389721, 112586983, 112577706, 112577647, 102414811, 123464567, 123466176; carbonyl reductase 2: 102406823; carbonyl reductase 3: CBR3 (102389405); corticosteroid 11-beta-dehydrogenase isozyme 1: HSD11B1 (102409054), HSD11B1L (102409560).
- Links 4-(Methylnitrosamino)-1-(3-pyridyl)-1-butanol and 4-(Methylnitrosamino)-1-(3-pyridyl)-1-butanol glucuronide. 4-(Methylnitrosamino)-1-(3-pyridyl)-1-butanol + UDP-glucuronate <=> 4-(Methylnitrosamino)-1-(3-pyridyl)-1-butanol glucuronide + UDP (R09426, EC 2.4.1.17). Catalysed by glucuronosyltransferase: 102407350, 102398438, 102399410, 102398239, 112577697, 102404752, 102392295, 102410098, 102398161, 102398807, 123334365.
- Links 4-(Methylnitrosamino)-1-(3-pyridyl)-1-butanol and NNAL-N-glucuronide. 4-(Methylnitrosamino)-1-(3-pyridyl)-1-butanol + UDP-glucuronate <=> NNAL-N-glucuronide + UDP (R09427, EC 2.4.1.17). Catalysed by glucuronosyltransferase: 102407350, 102398438, 102399410, 102398239, 112577697, 102404752, 102392295, 102410098, 102398161, 102398807, 123334365.
- 4-(N-Nitrosomethylamino)-1-(3-pyridyl)-1-butanone => 4-[(Hydroxymethyl)nitrosoamino]-1-(3-pyridinyl)-1-butanone. 4-(N-Nitrosomethylamino)-1-(3-pyridyl)-1-butanone + Oxygen + NADPH + H+ <=> 4-[(Hydroxymethyl)nitrosoamino]-1-(3-pyridinyl)-1-butanone + H2O + NADP+ (R09421, EC 1.14.14.-). Catalysed by cytochrome P450 family 2 subfamily E1: 102416619.
- 4-(N-Nitrosomethylamino)-1-(3-pyridyl)-1-butanone => 4-Hydroxy-4-(methylnitrosoamino)-1-(3-pyridinyl)-1-butanone. 4-(N-Nitrosomethylamino)-1-(3-pyridyl)-1-butanone + Oxygen + NADPH + H+ <=> 4-Hydroxy-4-(methylnitrosoamino)-1-(3-pyridinyl)-1-butanone + H2O + NADP+ (R09423, EC 1.14.14.1). Catalysed by cytochrome P450 family 1 subfamily A1: 102399021.
- 7-Hydroxymethyl-12-methylbenz[a]anthracene => 7-Hydroxymethyl-12-methylbenz[a]anthracene sulfate. 7-Hydroxymethyl-12-methylbenz[a]anthracene + 3'-Phosphoadenylyl sulfate <=> 7-Hydroxymethyl-12-methylbenz[a]anthracene sulfate + Adenosine 3',5'-bisphosphate (R09444, EC 2.8.2.14). Catalysed by bile-salt sulfotransferase: 102395145, 102395467.
- 7,12-Dimethylbenz[a]anthracene => 7,12-Dimethylbenz[a]anthracene 5,6-oxide. 7,12-Dimethylbenz[a]anthracene + Oxygen + NADPH + H+ <=> 7,12-Dimethylbenz[a]anthracene 5,6-oxide + H2O + NADP+ (R09442, EC 1.14.14.1). Catalysed by cytochrome P450 family 1 subfamily A1: 102399021; cytochrome P450 family 1 subfamily B1: 102406111.
- 7,12-Dimethylbenz[a]anthracene 5,6-oxide => trans-5,6-Dihydro-5,6-dihydroxy-7,12-dimethylbenz[a]anthracene. 7,12-Dimethylbenz[a]anthracene 5,6-oxide + H2O <=> trans-5,6-Dihydro-5,6-dihydroxy-7,12-dimethylbenz[a]anthracene (R09443, EC 3.3.2.9). Catalysed by microsomal epoxide hydrolase: EPHX1.

[Compounds on the reference map, across all species]
Nicotine; Naphthalene; 1,4-Naphthoquinone; Naphthalene-1,2-diol; 1,2-Dihydronaphthalene-1,2-diol; Chloroacetic acid; Trichloroethene; Aflatoxin B1; Chloral hydrate; Trichloroethanol; Benzo[a]pyrene; Bromobenzene; 1,2-Dibromoethane; TCE epoxide; Dichloroacetate; Trichloroacetate; Aflatoxin B1exo-8,9-epoxide-GSH; 2-Naphthol; 1-Naphthol; 1,1-Dichloroethylene; 1-Nitronaphthalene; 4-Bromophenol; 9-Hydroxybenzo[a]pyrene; 1,2-Naphthoquinone; 1,2-Dihydroxy-3,4-epoxy-1,2,3,4-tetrahydronaphthalene; 1,4-Dihydroxynaphthalene; (1R,2S)-Naphthalene 1,2-oxide; (1S,2R)-Naphthalene 1,2-oxide; 1-Nitrosonaphthalene; N-Hydroxy-1-aminonaphthalene; 1-Naphthylamine; (1R)-Hydroxy-(2R)-glutathionyl-1,2-dihydronaphthalene; (1S)-Hydroxy-(2S)-glutathionyl-1,2-dihydronaphthalene; (1R)-Glutathionyl-(2R)-hydroxy-1,2-dihydronaphthalene; (1R)-Hydroxy-(2R)-N-acetyl-L-cysteinyl-1,2-dihydronaphthalene; (1R)-N-Acetyl-L-cysteinyl-(2R)-hydroxy-1,2-dihydronaphthalene; (1S)-Hydroxy-(2S)-N-acetyl-L-cysteinyl-1,2-dihydronaphthalene; (1R,2R)-3-[(1,2-Dihydro-2-hydroxy-1-naphthalenyl)thio]-2-oxopropanoic acid; 1-Nitronaphthalene-5,6-oxide; 1-Nitro-5,6-dihydroxy-dihydronaphthalene; 1-Nitronaphthalene-7,8-oxide; 1-Nitro-7-hydroxy-8-glutathionyl-7,8-dihydronaphthalene; 1-Nitro-7-glutathionyl-8-hydroxy-7,8-dihydronaphthalene; 1-Nitro-5-hydroxy-6-glutathionyl-5,6-dihydronaphthalene; 1-Nitro-5-glutathionyl-6-hydroxy-5,6-dihydronaphthalene; Bromobenzene-3,4-oxide; Bromobenzene-2,3-oxide; 2-Bromophenol; Bromobenzene-2,3-dihydrodiol; 4-Bromocatechol; Bromobenzene-3,4-dihydrodiol; 4-Bromophenol-2,3-epoxide; 4-Bromo-3,5-cyclohexadiene-1,2-dione; 3,4-Dihydro-3-hydroxy-4-S-glutathionyl bromobenzene; 2,3-Dihydro-2-S-glutathionyl-3-hydroxy bromobenzene; Benzo[a]pyrene-9,10-oxide; Benzo[a]pyrene-7,8-oxide; Benzo[a]pyrene-4,5-oxide; Benzo[a]pyrene-7,8-dihydrodiol; Benzo[a]pyrene-7,8-dihydrodiol-9,10-oxide; 9-Hydroxybenzo[a]pyrene-4,5-oxide; 4,5-Dihydro-4-hydroxy-5-S-glutathionyl-benzo[a]pyrene; 7,8-Dihydro-7-hydroxy-8-S-glutathionyl-benzo[a]pyrene; 1,1-Dichloroethylene epoxide; 2,2-Dichloroacetaldehyde; Chloroacetyl chloride; 2,2-Dichloro-1,1-ethanediol; S-(2,2-Dichloro-1-hydroxy)ethyl glutathione; 2-S-Glutathionyl acetate; 2-(S-Glutathionyl)acetyl glutathione; S-(2-Chloroacetyl)glutathione; 2-(S-Glutathionyl)acetyl chloride; Chloral; Dichloroacetyl chloride; S-(1,2-Dichlorovinyl)glutathione; Trichloroethanol glucuronide; 2-Bromoacetaldehyde; S-(Formylmethyl)glutathione; Thiodiacetic acid; Thiodiacetic acid sulfoxide; Glutathione episulfonium ion; S-(2-Hydroxyethyl)glutathione; S-(2-Hydroxyethyl)-N-acetyl-L-cysteine; S-[2-(N7-Guanyl)ethyl]-N-acetyl-L-cysteine; 4-(N-Nitrosomethylamino)-1-(3-pyridyl)-1-butanone; Aflatoxin M1; 7,12-Dimethylbenz[a]anthracene; 1a,11b-Dihydro-4,9-dimethylbenz[a]anthra[3,4-b]oxirene; trans-3,4-Dihydro-3,4-dihydroxy-7,12-dimethylbenz[a]anthracene; (1aalpha,2beta,3alpha,11calpha)-1a,2,3,11c-Tetrahydro-6,11-dimethylbenzo[6,7]phenanthro[3,4-b]oxirene-2,3-diol; 7-Hydroxymethyl-12-methylbenz[a]anthracene; 7-Hydroxymethyl-12-methylbenz[a]anthracene sulfate; 4-[(Hydroxymethyl)nitrosoamino]-1-(3-pyridinyl)-1-butanone; 4-(Nitrosoamino)-1-(3-pyridinyl)-1-butanone; 4-Hydroxy-1-(3-pyridinyl)-1-butanone; 4-Hydroxy-4-(methylnitrosoamino)-1-(3-pyridinyl)-1-butanone; 4-Oxo-1-(3-pyridyl)-1-butanone; N-Nitrosomethanamine; 3-Succinoylpyridine; 4-(Methylnitrosamino)-1-(3-pyridyl)-1-butanol; 1-(Methylnitrosoamino)-4-(3-pyridinyl)-1,4-butanediol; 5-(3-Pyridyl)-2-hydroxytetrahydrofuran; gamma-Hydroxy-3-pyridinebutanoate; alpha-[3-[(Hydroxymethyl)nitrosoamino]propyl]-3-pyridinemethanol; alpha-[3-(Nitrosoamino)propyl]-3-pyridinemethanol; 1-(3-Pyridinyl)-1,4-butanediol; Aflatoxin Q1; Aflatoxin B1-exo-8,9-epoxide; Aflatoxin B1 diol; Aflatoxin B1 dialdehyde; 6-[2,3-Dihydroxy-1-(hydroxymethyl)propyl]-1,2-dihydro-7-hydroxy-9-methoxy-cyclopenta[c][1]benzopyran-3,4-dione; 1,2,3,4-Tetrahydro-alpha,7-dihydroxy-beta-(hydroxymethyl)-9-methoxy-3,4-dioxocyclopenta[c][1]benzopyran-6-propanal; alpha-(1,2-Dihydroxyethyl)-1,2,3,4-tetrahydro-7-hydroxy-9-methoxy-3,4-dioxocyclopenta[c][1]benzopyran-6-acetaldehyde; Aflatoxin-M1-8,9-epoxide; Aflatoxin B1-endo-8,9-epoxide; 4-(Methylnitrosamino)-1-(1-oxido-3-pyridinyl)-1-butanone; 4-(Methylnitrosamino)-1-(3-pyridyl-N-oxide)-1-butanol; 7,12-Dimethylbenz[a]anthracene 5,6-oxide; 4-(Methylnitrosamino)-1-(3-pyridyl)-1-butanol glucuronide; NNAL-N-glucuronide; trans-5,6-Dihydro-5,6-dihydroxy-7,12-dimethylbenz[a]anthracene
